Citrate cycle (TCA cycle) - Renibacterium salmoninarum
KEGG pathway rsa00020
Organism: Renibacterium salmoninarum (Prokaryotes > Bacteria > Actinomycetota > Renibacterium)
Projected from a reference pathway through KEGG orthologs, so not all of it need apply to this organism.
Class: Metabolism > Carbohydrate metabolism

The citrate cycle (TCA cycle, Krebs cycle) is an important aerobic pathway for the final steps of the oxidation of carbohydrates and fatty acids. The cycle starts with acetyl-CoA, the activated form of acetate, derived from glycolysis and pyruvate oxidation for carbohydrates and from beta oxidation of fatty acids. The two-carbon acetyl group in acetyl-CoA is transferred to the four-carbon compound of oxaloacetate to form the six-carbon compound of citrate. In a series of reactions two carbons in citrate are oxidized to CO2 and the reaction pathway supplies NADH for use in the oxidative phosphorylation and other metabolic processes. The pathway also supplies important precursor metabolites including 2-oxoglutarate. At the end of the cycle the remaining four-carbon part is transformed back to oxaloacetate. According to the genome sequence data, many organisms seem to lack genes for the full cycle, but contain genes for specific segments.

## Citrate cycle (TCA cycle, Krebs cycle) (module M00009, complete in this genome)
1) Acetyl-CoA + Oxaloacetate <=> Citrate. Citrate + CoA <=> Acetyl-CoA + H2O + Oxaloacetate (R00351, EC 2.3.3.1). Catalysed by citrate synthase: RSal33209_1176, RSal33209_2898, RSal33209_2901.
2) Citrate <=> Isocitrate. Citrate <=> cis-Aconitate + H2O (R01325, EC 4.2.1.3). Catalysed by aconitate hydratase: RSal33209_2393. Then: Isocitrate <=> cis-Aconitate + H2O (R01900, EC 4.2.1.3). Catalysed by aconitate hydratase: RSal33209_2393. Alternatively: Citrate <=> Isocitrate (R01324, EC 4.2.1.3). Catalysed by aconitate hydratase: RSal33209_2393.
3) Isocitrate => 2-Oxoglutarate. Isocitrate + NADP+ <=> Oxalosuccinate + NADPH + H+ (R01899, EC 1.1.1.42). Catalysed by isocitrate dehydrogenase: RSal33209_0245. Then: Oxalosuccinate <=> 2-Oxoglutarate + CO2 (R00268, EC 1.1.1.42). Catalysed by isocitrate dehydrogenase: RSal33209_0245. Alternatively: Isocitrate + NADP+ <=> 2-Oxoglutarate + CO2 + NADPH + H+ (R00267, EC 1.1.1.42). Catalysed by isocitrate dehydrogenase: RSal33209_0245.
4) 2-Oxoglutarate + Enzyme N6-(lipoyl)lysine => [Dihydrolipoyllysine-residue succinyltransferase] S-succinyldihydrolipoyllysine. 2-Oxoglutarate + Thiamin diphosphate <=> 3-Carboxy-1-hydroxypropyl-ThPP + CO2 (R00621, EC 1.2.4.2). Catalysed by multifunctional 2-oxoglutarate metabolism enzyme: RSal33209_1391. Then: 3-Carboxy-1-hydroxypropyl-ThPP + Enzyme N6-(lipoyl)lysine <=> [Dihydrolipoyllysine-residue succinyltransferase] S-succinyldihydrolipoyllysine + Thiamin diphosphate (R03316, EC 1.2.4.2). Catalysed by multifunctional 2-oxoglutarate metabolism enzyme: RSal33209_1391. Alternatively: 2-Oxoglutarate + Enzyme N6-(lipoyl)lysine <=> [Dihydrolipoyllysine-residue succinyltransferase] S-succinyldihydrolipoyllysine + CO2 (R01700, EC 1.2.4.2). Catalysed by multifunctional 2-oxoglutarate metabolism enzyme: RSal33209_1391.
5) [Dihydrolipoyllysine-residue succinyltransferase] S-succinyldihydrolipoyllysine <=> Succinyl-CoA + Enzyme N6-(dihydrolipoyl)lysine. Succinyl-CoA + Enzyme N6-(dihydrolipoyl)lysine <=> CoA + [Dihydrolipoyllysine-residue succinyltransferase] S-succinyldihydrolipoyllysine (R02570, EC 2.3.1.61). Catalysed by multifunctional 2-oxoglutarate metabolism enzyme: RSal33209_1391.
6) Enzyme N6-(dihydrolipoyl)lysine <=> Enzyme N6-(lipoyl)lysine. Enzyme N6-(dihydrolipoyl)lysine + NAD+ <=> Enzyme N6-(lipoyl)lysine + NADH + H+ (R07618, EC 1.8.1.4). Catalysed by dihydrolipoyl dehydrogenase: RSal33209_2431.
7) Succinyl-CoA <=> Succinate. ATP + Succinate + CoA <=> ADP + Orthophosphate + Succinyl-CoA (R00405, EC 6.2.1.5). Catalysed by succinyl-CoA synthetase alpha subunit: RSal33209_0353; succinyl-CoA synthetase beta subunit: RSal33209_0352.
8) Succinate <=> Fumarate. Quinone + Succinate <=> Hydroquinone + Fumarate (R02164, EC 1.3.5.1). Catalysed by succinate dehydrogenase flavoprotein subunit: RSal33209_2627, RSal33209_0301, RSal33209_2626; succinate dehydrogenase iron-sulfur subunit: RSal33209_0300; succinate dehydrogenase cytochrome b subunit: RSal33209_0303; succinate dehydrogenase membrane anchor subunit: RSal33209_0302.
9) Fumarate <=> (S)-Malate. (S)-Malate <=> Fumarate + H2O (R01082, EC 4.2.1.2). Catalysed by fumarate hydratase, class II: RSal33209_3032.
10) (S)-Malate => Oxaloacetate. (S)-Malate + Quinone <=> Oxaloacetate + Hydroquinone (R00361, EC 1.1.5.4). Catalysed by malate dehydrogenase (quinone): RSal33209_1912.

## Further reactions
  Pyruvate + Thiamin diphosphate => 2-(alpha-Hydroxyethyl)thiamine diphosphate. Pyruvate + Thiamin diphosphate <=> 2-(alpha-Hydroxyethyl)thiamine diphosphate + CO2 (R00014, EC 1.2.4.1). Catalysed by pyruvate dehydrogenase E1 component: RSal33209_1106.
  2-(alpha-Hydroxyethyl)thiamine diphosphate + Enzyme N6-(lipoyl)lysine <=> [Dihydrolipoyllysine-residue acetyltransferase] S-acetyldihydrolipoyllysine + Thiamin diphosphate (R03270, EC 1.2.4.1). Catalysed by pyruvate dehydrogenase E1 component: RSal33209_1106.
  Oxaloacetate => Phosphoenolpyruvate. GTP + Oxaloacetate <=> GDP + Phosphoenolpyruvate + CO2 (R00431, EC 4.1.1.32). Catalysed by phosphoenolpyruvate carboxykinase (GTP): RSal33209_0029.
  Oxaloacetate => Phosphoenolpyruvate. ITP + Oxaloacetate <=> IDP + Phosphoenolpyruvate + CO2 (R00726, EC 4.1.1.32). Catalysed by phosphoenolpyruvate carboxykinase (GTP): RSal33209_0029.
  Pyruvate => Oxaloacetate. ATP + Pyruvate + HCO3- <=> ADP + Orthophosphate + Oxaloacetate (R00344, EC 6.4.1.1). Catalysed by pyruvate carboxylase: RSal33209_2522.

## Modules complete in this genome
  Citrate cycle, first carbon oxidation, oxaloacetate => 2-oxoglutarate (M00010)
  Citrate cycle, second carbon oxidation, 2-oxoglutarate => oxaloacetate (M00011)
  Gluconeogenesis, oxaloacetate => fructose-6P (M00003)
  Citrate cycle (TCA cycle, Krebs cycle) (M00009)
  Methylcitrate cycle (M00982)
